CDP-diacylglycerol biosynthesis in Stieleria marina

Class: Phospholipid metabolism. Proteins placed by automatic annotation (unreviewed entries).

Sub-pathway: CDP-diacylglycerol from sn-glycerol 3-phosphate
Step 3 of 3: phosphatidate cytidylyltransferase (EC 2.7.7.41). Genes: cdsA_1 (K239x_08530, A0A517NP73)
  a 1,2-diacyl-sn-glycero-3-phosphate + CTP + H(+) = a CDP-1,2-diacyl-sn-glycerol + diphosphate [RHEA:16229]
